L-valine biosynthesis in Solemya velum gill symbiont

Class: Amino-acid biosynthesis. Proteins placed by automatic annotation (unreviewed entries).

Sub-pathway: L-valine from pyruvate
Step 1 of 4: acetolactate synthase (EC 2.2.1.6). Genes: JV46_05750 (A0A0B0H7U7), JV46_05740 (A0A0B0HBC8)
  2 pyruvate + H(+) = (2S)-2-acetolactate + CO2 [RHEA:25249]
Step 2 of 4: ketol-acid reductoisomerase (NADP(+)) (EC 1.1.1.86); ketol-acid reductoisomerase [NAD(P)(+)] (EC 1.1.1.383). Genes: ilvC (JV46_05730, A0A0B0H4P7)
  (2R)-2,3-dihydroxy-3-methylbutanoate + NADP(+) = (2S)-2-acetolactate + NADPH + H(+) [RHEA:22068]
  (2R,3R)-2,3-dihydroxy-3-methylpentanoate + NADP(+) = (S)-2-ethyl-2-hydroxy-3-oxobutanoate + NADPH + H(+) [RHEA:13493]
Step 3 of 4: dihydroxy-acid dehydratase (EC 4.2.1.9). Genes: ilvD (JV46_06340, A0A0B0H512)
  (2R,3R)-2,3-dihydroxy-3-methylpentanoate = (S)-3-methyl-2-oxopentanoate + H2O [RHEA:27694]
  (2R)-2,3-dihydroxy-3-methylbutanoate = 3-methyl-2-oxobutanoate + H2O [RHEA:24809]
Step 4 of 4: branched-chain-amino-acid transaminase (EC 2.6.1.42). Genes: ilvE (JV46_23100, A0A0B0HDE2)
  L-leucine + 2-oxoglutarate = 4-methyl-2-oxopentanoate + L-glutamate [RHEA:18321]
  L-isoleucine + 2-oxoglutarate = (S)-3-methyl-2-oxopentanoate + L-glutamate [RHEA:24801]
  L-valine + 2-oxoglutarate = 3-methyl-2-oxobutanoate + L-glutamate [RHEA:24813]
